A KEGG organism pathway
Organism: Planctellipticum variicoloris (Prokaryotes > Bacteria > Planctomycetota > Planctellipticum)
Projected from a reference pathway through KEGG orthologs, so not all of it need apply to this organism.

Reaction sequence 1
(1) L-Aspartate => Iminoaspartate. L-Aspartate + Oxygen <=> Iminoaspartate + Hydrogen peroxide (R00481, EC 1.4.3.16). Catalysed by L-aspartate oxidase: nadB (SH412_001147).
(2) Iminoaspartate => Quinolinate. Quinolinate + 2 H2O + Orthophosphate <=> Iminoaspartate + Glycerone phosphate (R04292, EC 2.5.1.72). Catalysed by quinolinate synthase: nadA (SH412_003583).
(3) Quinolinate => Nicotinate D-ribonucleotide. Nicotinate D-ribonucleotide + Diphosphate + CO2 <=> Quinolinate + 5-Phospho-alpha-D-ribose 1-diphosphate (R03348, EC 2.4.2.19). Catalysed by nicotinate-nucleotide pyrophosphorylase (carboxylating): nadC (SH412_001242).
(4) Nicotinate D-ribonucleotide <=> Deamino-NAD+. ATP + Nicotinate D-ribonucleotide <=> Diphosphate + Deamino-NAD+ (R03005, EC 2.7.7.18). Catalysed by nicotinate-nucleotide adenylyltransferase: nadD (SH412_000592).
(5) Deamino-NAD+ => NAD+. ATP + Deamino-NAD+ + L-Glutamine + H2O <=> AMP + Diphosphate + NAD+ + L-Glutamate (R00257, EC 6.3.5.1). Catalysed by NAD+ synthase (glutamine-hydrolysing): SH412_000388.

Further reactions
  (2R,3S)-2,3-Dimethylmalate <=> Propanoate + Pyruvate (R01355, EC 4.1.3.32). Catalysed by 2,3-dimethylmalate lyase: SH412_004720.
  Nicotinate D-ribonucleotide => Nicotinate D-ribonucleoside. Nicotinate D-ribonucleotide + H2O <=> Nicotinate D-ribonucleoside + Orthophosphate (R03346, EC 3.1.3.5). Catalysed by 5'-nucleotidase: SH412_005237; 5'/3'-nucleotidase: surE (SH412_005457).
  Nicotinate D-ribonucleoside <=> Nicotinate. Nicotinate D-ribonucleoside + Orthophosphate <=> Nicotinate + alpha-D-Ribose 1-phosphate + H+ (R02295, EC 2.4.2.1). Catalysed by purine-nucleoside phosphorylase: SH412_002916.
  Deamino-NAD+ => Nicotinate D-ribonucleotide. Deamino-NAD+ + H2O <=> AMP + Nicotinate D-ribonucleotide (R03004, EC 3.6.1.9). Catalysed by nucleoside triphosphate diphosphatase: mazG (SH412_001843).
  NAD+ => Nicotinamide D-ribonucleotide. NAD+ + H2O <=> AMP + Nicotinamide D-ribonucleotide (R00103, EC 3.6.1.9). Catalysed by nucleoside triphosphate diphosphatase: mazG.
  Nicotinamide D-ribonucleotide <=> NAD+. ATP + Nicotinamide D-ribonucleotide <=> Diphosphate + NAD+ (R00137, EC 2.7.7.18). Catalysed by nicotinate-nucleotide adenylyltransferase: nadD.
  NAD+ => NADP+. ATP + NAD+ <=> ADP + NADP+ (R00104, EC 2.7.1.23). Catalysed by NAD+ kinase: SH412_001434.
  NAD+ <=> NADP+. NADPH + NAD+ <=> NADP+ + NADH (R00112, EC 1.6.1.1). Catalysed by NAD(P) transhydrogenase: sthA (SH412_002661), sthA (SH412_005532).
  Nicotinamide D-ribonucleotide => Nicotinate D-ribonucleotide. Nicotinamide D-ribonucleotide + H2O <=> Nicotinate D-ribonucleotide + Ammonia (R02322, EC 3.5.1.42). Catalysed by nicotinamide-nucleotide amidase: SH412_005044.
  Nicotinamide D-ribonucleotide => Nicotinamide-beta-riboside. Nicotinamide D-ribonucleotide + H2O <=> Nicotinamide-beta-riboside + Orthophosphate (R02323, EC 3.1.3.5). Catalysed by 5'-nucleotidase: SH412_005237; 5'/3'-nucleotidase: surE.
  Nicotinamide-beta-riboside <=> Nicotinamide. Nicotinamide-beta-riboside + Orthophosphate <=> Nicotinamide + alpha-D-Ribose 1-phosphate (R02294, EC 2.4.2.1). Catalysed by purine-nucleoside phosphorylase: SH412_002916.

The pathway described above: Nicotinate and nicotinamide metabolism - Planctellipticum variicoloris
KEGG pathway pvar00760
Class: Metabolism > Metabolism of cofactors and vitamins

Modules complete in this genome
  NAD biosynthesis, aspartate => quinolinate => NAD (M00115)
